One subsystem of EMBL GEMs Geobacter sulfurreducens PCA, a genome-scale metabolic model of Geobacter sulfurreducens PCA: 24 reactions and 17 genes.
The model file names no subsystems; reactions are grouped by the subsystem or pathway that their identifiers have in BiGG, VMH, KEGG or MetaCyc, so a group may be only a fragment of its pathway.

- Acetaldehyde [extracellular space] <=> Acetaldehyde [cytosol]. Acetaldehyde reversible transport, spontaneous (no gene).
- L-Aspartate [extracellular space] + 3 H+ [extracellular space] => L-Aspartate [cytosol] + 3 H+ [cytosol]. L-asparate transport via proton symport (3 H), encoded by NP_953796.1.
- Benzoate [extracellular space] <=> Benzoate [cytosol]. Benzoate transport (diffusion), spontaneous (no gene).
- CO2 [extracellular space] <=> CO2 [cytosol]. CO2 transporter via diffusion, spontaneous (no gene).
- ATP [cytosol] + H2O [cytosol] + Meso-2,6-Diaminoheptanedioate [extracellular space] => Meso-2,6-Diaminoheptanedioate [cytosol] + ADP [cytosol] + H+ [cytosol] + Phosphate [cytosol]. M-diaminopimelic acid ABC transport, no gene assigned.
- H+ [extracellular space] + D-Lactate [extracellular space] <=> H+ [cytosol] + D-Lactate [cytosol]. D lactate transport via proton symport, encoded by NP_951287.1.
- Formate [extracellular space] <=> Formate [cytosol]. Formate transport via diffusion, no gene assigned.
- Fumarate [extracellular space] + 3 H+ [extracellular space] => Fumarate [cytosol] + 3 H+ [cytosol]. Fumarate transport via proton symport (3 H), encoded by NP_953796.1.
- Glycolate [extracellular space] + H+ [extracellular space] <=> Glycolate [cytosol] + H+ [cytosol]. Glycolate transport via proton symport, reversible, encoded by NP_951287.1 or NP_952673.1.
- H2O [extracellular space] <=> H2O [cytosol]. H2O transport via diffusion, spontaneous (no gene).
- Hydrogen sulfide [extracellular space] <=> Hydrogen sulfide [cytosol]. H2St, spontaneous (no gene).
- H+ [extracellular space] + Potassium [extracellular space] => H+ [cytosol] + Potassium [cytosol]. Potassium reversible transport  via proton symport, encoded by NP_951585.1.
- H+ [extracellular space] + L-Lactate [extracellular space] <=> H+ [cytosol] + L-Lactate [cytosol]. L lactate reversible transport via proton symport, encoded by NP_951287.1 or NP_952673.1.
- 3 H+ [extracellular space] + L-Malate [extracellular space] => 3 H+ [cytosol] + L-Malate [cytosol]. Malate transport via proton symport (3 H), encoded by NP_953796.1.
- Sodium [cytosol] + H+ [extracellular space] => H+ [cytosol] + Sodium [extracellular space]. Sodium proton antiporter  HNA is 11, encoded by NP_952256.1 or NP_953386.1 or NP_953387.1 or NP_953388.1 or NP_953389.1 or NP_953390.1 or NP_953391.1 or YP_006589535.1.
- Ammonium [extracellular space] <=> Ammonium [cytosol]. Ammonia reversible transport, spontaneous (no gene).
- Nitric oxide [extracellular space] <=> Nitric oxide [cytosol]. NO transport (diffusion), no gene assigned.
- O2 [extracellular space] <=> O2 [cytosol]. O2 transport  diffusion, spontaneous (no gene).
- H+ [extracellular space] + Phosphate [extracellular space] <=> H+ [cytosol] + Phosphate [cytosol]. Phosphate reversible transport via symport, encoded by NP_953789.1.
- H+ [extracellular space] + L-Proline [extracellular space] <=> H+ [cytosol] + L-Proline [cytosol]. L proline reversible transport via proton symport, encoded by NP_952480.2.
- 2 Sodium [extracellular space] + Sulfate [extracellular space] => 2 Sodium [cytosol] + Sulfate [cytosol]. SO4t4 2, encoded by NP_951901.1.
- Spermidine [cytosol] + H+ [extracellular space] => H+ [cytosol] + Spermidine [extracellular space]. Spermidine transport out via proton antiport, encoded by NP_951830.1.
- 3 H+ [extracellular space] + Succinate [extracellular space] => 3 H+ [cytosol] + Succinate [cytosol]. Succintate transport via proton symport (3 H), encoded by NP_953796.1.
- Uracil [extracellular space] <=> Uracil [cytosol]. Uracil transport via facilated diffusion, encoded by NP_951986.1.

Subsystem: Transport, extracellular